# Calcium signaling pathway - Ahaetulla prasina (Asian vine snake)
KEGG pathway apri04020
Organism: Ahaetulla prasina (Asian vine snake) (Eukaryotes > Animals > Reptiles > Squamata)
Projected from a reference pathway through KEGG orthologs, so not all of it need apply to this organism.
Class: Environmental Information Processing > Signal transduction

[Interactions and regulation (reference wiring, genes placed by orthology)]
* SLC8A3 group (SLC8A3, SLC8A1, SLC8A2, 131186411 [SLC8A]) is linked to Sodium cation and Calcium cation (relation type not given).
* Calcium cation is linked to PLCD3/PLCD1 and MCU (relation type not given).
* PLCD3/PLCD1 is linked to ITPR1/ITPR2/ITPR3 via D-myo-Inositol 1,4,5-trisphosphate.
* PLCD3/PLCD1 is linked to PRKCA/PRKCB/PRKCG via Diacylglycerol.
* ITPR1/ITPR2/ITPR3 is linked to Calcium cation (relation type not given).
* PRKCA/PRKCB/PRKCG is linked to Calcium cation (relation type not given).
* CHRM3 group (CHRM3, CHRM5, ADRB1, ADRB2, ADRB3, DRD1, HRH2, HTR4, HTR5A, HTR6, HTR7, ADORA2A, ADORA2B, 131203126 [HTR7], 131204159 [ADORA2A], 131204160 [ADORA2A]) activates GNAS/GNAL.
* GNAS/GNAL activates ADCY1 group (ADCY1, ADCY2, ADCY3, ADCY4, ADCY7, ADCY8, ADCY9).
* ADCY1 group is linked to PRKACB/131189981 [PKA] via 3',5'-Cyclic AMP.
* PRKACB/131189981 [PKA] inhibits PLN by phosphorylation.
* PLN inhibits ATP2A2/ATP2A1/131188825 [ATP2A].
* ATP2A2/ATP2A1/131188825 [ATP2A] is linked to Calcium cation (relation type not given).
* ATP2B2 group (ATP2B2, ATP2B3, ATP2B1, 131200791 [ATP2B]) is linked to Calcium cation (relation type not given).
* STIM1/STIM2 activates ORAI1/ORAI3/131188801 [ORAI2].
* ORAI1/ORAI3/131188801 [ORAI2] is linked to Calcium cation (relation type not given).
* SLN inhibits ATP2A2/ATP2A1/131188825 [ATP2A].
* The complex of VDAC1/VDAC2/VDAC3 + PPIF + SLC25A6 group (SLC25A6, SLC25A4, SLC25A31, SLC25A5) is linked to Calcium cation (relation type not given).
* TNNC1/TNNC2 is linked to Calcium cation (relation type not given).
* CACNA1C group (CACNA1C, CACNA1D, CACNA1F, CACNA1S) is linked to Calcium cation (relation type not given).
* CACNA1C group activates RYR1/RYR2/RYR3.
* RYR1/RYR2/RYR3 is linked to Calcium cation (relation type not given).
* CACNA1A/CACNA1B/CACNA1E is linked to Calcium cation (relation type not given).
* CACNA1G/CACNA1H/CACNA1I is linked to Calcium cation (relation type not given).
* CHRFAM7A group (CHRFAM7A, GRIN1, GRIN2A, GRIN2B, GRIN2C, GRIN2D, GRIN3A, GRIN3B, P2RX1, P2RX2, P2RX3, P2RX4, P2RX5, P2RX7, 131186754 [CHRNA7], 131191388 [CHRNA7]) is linked to Calcium cation (relation type not given).
* HRC binds ATP2A2/ATP2A1/131188825 [ATP2A].
* PHKG1 group (PHKG1, PHKG2, PHKB, PHKA2, PHKA1) binds CALML4 group (CALML4, CALML6, CALM1, CALM2, CALML3, CALM3, 131186379 [CALM], 131202069 [CALM]).
* CALML4 group activates MYLK3 group (MYLK3, MYLK4, MYLK2, MYLK), PDE1B group (PDE1B, PDE1C, PDE1A, 131197715 [PDE1]) and ADCY1/ADCY3/ADCY8.
* CALML4 group is linked to Calcium cation (relation type not given).
* CALML4 group binds NOS1/NOS2/NOS3.
* PPP3CA/PPP3CC/PPP3R1 binds CALML4 group.
* PPP3CA/PPP3CC/PPP3R1 activates NFATC1 group (NFATC1, NFATC2, NFATC3, NFATC4) by dephosphorylation.
* CAMK1 group (CAMK1, CAMK1D, CAMK2A, CAMK2G, CAMK2D, CAMK2B, CAMK4, 131188317 [CAMK4]) binds CALML4 group.
* EGF group (EGF, TGFA, PDGFA, PDGFB, PDGFD, PDGFC, FGF1, FGF2, FGF7, FGF4, FGF3, FGF22, FGF18, FGF9, FGF8, FGF5, FGF20, FGF16, FGF19, FGF21, FGF23, VEGFB, VEGFA, VEGFC, NGF, HGF, MST1, GDNF, 131204872 [VEGFA]) activates EGFR group (EGFR, ERBB2, ERBB3, ERBB4, PDGFRA, PDGFRB, FGFR1, FGFR2, FGFR3, FGFR4, FLT1, FLT4, KDR, NTRK1, NTRK3, MET, MST1R, RET, 131205061 [FLT1], 131191380 [NTRK2]).
* EGFR group activates PLCG1/PLCG2/131196239 [PLCG1].
* PLCG1/PLCG2/131196239 [PLCG1] is linked to ITPR1/ITPR2/ITPR3 via D-myo-Inositol 1,4,5-trisphosphate.
* PLCG1/PLCG2/131196239 [PLCG1] is linked to PRKCA/PRKCB/PRKCG via Diacylglycerol.
* BDKRB2 group (BDKRB2, CHRM2, CHRM3, ADRA1A, ADRA1D, HRH1, HTR2A, HTR2B, HTR2C, AGTR1, GRPR, CCKAR, CCKBR, CXCR4, EDNRA, NTSR1, TACR2, TACR3, AVPR1A, OXTR, PTGER1, PTGER3, PTGFR, TBXA2R, PTAFR, CYSLTR1, GRM1, GRM5, 131204059 [TACR1], 131198657 [LTB4R2]) activates GNA11 group (GNA11, 131193592 [GNAQ], 131192188 [GNA14], 131188348 [GNA15]).
* GNA11 group activates PLCB3 group (PLCB3, PLCB2, PLCB1, PLCB4).
* PLCB3 group is linked to ITPR1/ITPR2/ITPR3 via D-myo-Inositol 1,4,5-trisphosphate.
* PLCB3 group is linked to PRKCA/PRKCB/PRKCG via Diacylglycerol.
* 131190668 [TRBV] activates PLCG1/PLCG2/131196239 [PLCG1].
* PLCE1 is linked to ITPR1/ITPR2/ITPR3 via D-myo-Inositol 1,4,5-trisphosphate.
* PLCE1 is linked to PRKCA/PRKCB/PRKCG via Diacylglycerol.
* PLCE1 is linked to 3',5'-Cyclic AMP (relation type not given).
* 131202585 [PLCZ]/131202586 [PLCZ] is linked to ITPR1/ITPR2/ITPR3 via D-myo-Inositol 1,4,5-trisphosphate.
* 131202585 [PLCZ]/131202586 [PLCZ] is linked to PRKCA/PRKCB/PRKCG via Diacylglycerol.
* CASQ1/131190259 [CASQ2] binds the complex of ASPH + RYR1/RYR2/RYR3.
* PTK2B is linked to Calcium cation (relation type not given).
* 131203278 [CD38] is linked to RYR1/RYR2/RYR3 via Cyclic ADP-ribose.
* 131203278 [CD38] is linked to ATP and NADH (relation type not given).
* 131203278 [CD38] is linked to TPCN1/TPCN2 via Nicotinic acid adenine dinucleotide phosphate.
* TPCN1/TPCN2 is linked to Calcium cation (relation type not given).
* SPHK1/SPHK2 is linked to Sphingosine 1-phosphate (relation type not given).
* 1-Phosphatidyl-1D-myo-inositol 3,5-bisphosphate is linked to TPCN1/TPCN2 and MCOLN1/MCOLN2/MCOLN3 (relation type not given).
* MCOLN1/MCOLN2/MCOLN3 is linked to Calcium cation (relation type not given).
* ITPKA/ITPKB/ITPKC is linked to Calcium cation (relation type not given).

[Genes]
* ASPH (131194006): aspartyl/asparaginyl beta-hydroxylase isoform X1 [K00476; EC 1.14.11.16]
* PHKG1 (131188873): phosphorylase b kinase gamma catalytic chain, skeletal muscle/heart isoform [K00871; EC 2.7.11.19]
* PHKG2 (131196560): phosphorylase b kinase gamma catalytic chain, liver/testis isoform isoform X1 [K00871; EC 2.7.11.19]
* MYLK3 (131184384): myosin light chain kinase 3 isoform X1 [K00907; EC 2.7.11.18]
* MYLK4 (131194346): LOW QUALITY PROTEIN: myosin light chain kinase family member 4 [K00907; EC 2.7.11.18]
* MYLK2 (131195093): myosin light chain kinase 2, skeletal/cardiac muscle [K00907; EC 2.7.11.18]
* MYLK (131204219): myosin light chain kinase, smooth muscle isoform X1 [K00907; EC 2.7.11.18]
* ITPKA (131187613): inositol-trisphosphate 3-kinase A [K00911; EC 2.7.1.127]
* ITPKB (131188497): inositol-trisphosphate 3-kinase B [K00911; EC 2.7.1.127]
* ITPKC (131204396): inositol-trisphosphate 3-kinase C isoform X1 [K00911; EC 2.7.1.127]
* PLCG1 (131195068): 1-phosphatidylinositol 4,5-bisphosphate phosphodiesterase gamma-1 [K01116; EC 3.1.4.11]
* 131196239: 1-phosphatidylinositol 4,5-bisphosphate phosphodiesterase gamma-1-like isoform X1 [K01116; EC 3.1.4.11]
* 131203278: ADP-ribosyl cyclase/cyclic ADP-ribose hydrolase 1-like isoform X1 [K01242; EC 3.2.2.6, 2.4.99.20]
* CALML4 (131184677): calmodulin-like protein 4 [K02183]
* 131186379: calmodulin-alpha isoform X1 [K02183]
* CALML6 (131187145): calmodulin-like protein 6 [K02183]
* CALM1 (131187845): calmodulin-1 [K02183]
* CALM2 (131189201): calmodulin-2 isoform X1 [K02183]
* CALML3 (131202068): calmodulin-like protein 3 [K02183]
* 131202069: calmodulin, striated muscle-like [K02183]
* CALM3 (131204579): calmodulin-3 [K02183]
* NGF (131196039): beta-nerve growth factor isoform X1 [K02582]
* PRKCA (131189703): protein kinase C alpha type isoform X1 [K02677; EC 2.7.11.13]
* NTRK1 (131186552): high affinity nerve growth factor receptor [K03176; EC 2.7.10.1]
* BDKRB2 (131187885): bradykinin receptor B2 [K03916]
* CHRM2 (131202206): muscarinic acetylcholine receptor M2 [K04130]
* CHRM3 (131189596): muscarinic acetylcholine receptor M3 [K04131]
* CHRM5 (131187663): muscarinic acetylcholine receptor M5 [K04133]
* ADRA1A (131203954): alpha-1A adrenergic receptor isoform X1 [K04135]
* ADRA1D (131203340): alpha-1D adrenergic receptor [K04137]
* ADRB1 (131201143): beta-1 adrenergic receptor [K04141]
* ADRB2 (131193342): beta-2 adrenergic receptor [K04142]
* ADRB3 (131204040): adrenergic receptor beta-3 [K04143]
* DRD1 (131191364): dopamine receptor D1 [K04144]
* HRH1 (131193215): histamine receptor H1 [K04149]
* HRH2 (131192447): histamine receptor H2 [K04150]
* HTR2A (131198851): 5-hydroxytryptamine receptor 2 [K04157]
* HTR2B (131201086): 5-hydroxytryptamine receptor 2 [K04157]
* HTR2C (131205167): 5-hydroxytryptamine receptor 2 [K04157]
* HTR4 (131193191): 5-hydroxytryptamine receptor 4 [K04160]
* HTR5A (131198935): 5-hydroxytryptamine receptor 5 [K04161]
* HTR6 (131187152): 5-hydroxytryptamine receptor 6 [K04162]
* HTR7 (131201405): 5-hydroxytryptamine receptor 7 [K04163]
* 131203126: 5-hydroxytryptamine receptor 7 [K04163]
* AGTR1 (131200672): type-1 angiotensin II receptor [K04166]
* GRPR (131199814): gastrin-releasing peptide receptor [K04169]
* CXCR4 (131203520): C-X-C chemokine receptor type 4 isoform X1 [K04189]
* CCKAR (131203313): cholecystokinin A receptor [K04194]
* CCKBR (131199722): cholecystokinin B receptor [K04195]
* EDNRA (131203566): endothelin receptor type A [K04197]
* NTSR1 (131196006): neurotensin receptor 1 [K04211]
* 131204059: tachykinin receptor 1 [K04222]
* TACR2 (131200383): tachykinin receptor 2 [K04223]
* TACR3 (131203172): tachykinin receptor 3 [K04224]
* AVPR1A (131202541): arginine vasopressin receptor 1A [K04226]
* OXTR (131193278): oxytocin receptor [K04229]
* PTGER1 (131191010): prostaglandin E receptor 1 [K04258]
* PTGER3 (131196151): prostaglandin E receptor 3 [K04260]
* PTGFR (131194990): prostaglandin F receptor [K04262]
* TBXA2R (131188230): thromboxane A2 receptor [K04264]
* ADORA2A (131185611): adenosine receptor A2a [K04266]
* 131204159: adenosine receptor A2a [K04266]
* 131204160: adenosine receptor A2a [K04266]
* ADORA2B (131188529): adenosine receptor A2b [K04267]
* PTAFR (131204686): platelet-activating factor receptor [K04279]
* 131198657: leukotriene B4 receptor 2 [K04297]
* CYSLTR1 (131205079): cysteinyl leukotriene receptor 1 [K04322]
* CACNA1A (131190955): voltage-dependent P\/Q-type calcium channel subunit alpha-1A [K04344]
* 131189981: cAMP-dependent protein kinase catalytic subunit alpha-like [K04345; EC 2.7.11.11]
* PRKACB (131194596): cAMP-dependent protein kinase catalytic subunit beta isoform X1 [K04345; EC 2.7.11.11]
* PPP3CA (131203039): protein phosphatase 3 catalytic subunit alpha isoform X1 [K04348; EC 3.1.3.16]
* PPP3CC (131203989): serine/threonine-protein phosphatase 2B catalytic subunit gamma isoform isoform X1 [K04348; EC 3.1.3.16]
* EGF (131203443): pro-epidermal growth factor [K04357]
* FGF7 (131184806): fibroblast growth factor 7 [K04358]
* FGF4 (131187229): fibroblast growth factor 4 [K04358]
* FGF3 (131187500): fibroblast growth factor 3 [K04358]
* FGF22 (131188226): fibroblast growth factor 22 [K04358]
* FGF18 (131197154): LOW QUALITY PROTEIN: fibroblast growth factor 18 [K04358]
* FGF9 (131199778): fibroblast growth factor 9 isoform X1 [K04358]
* FGF8 (131200996): fibroblast growth factor 8 [K04358]
* FGF5 (131203019): fibroblast growth factor 5 [K04358]
* FGF20 (131203216): fibroblast growth factor 20 [K04358]
* FGF16 (131205115): fibroblast growth factor 16 isoform X1 [K04358]
* PDGFA (131185124): platelet-derived growth factor subunit A [K04359]
* 131191380: BDNF/NT-3 growth factors receptor-like isoform X1 [K04360; EC 2.7.10.1]
* EGFR (131198824): epidermal growth factor receptor isoform X1 [K04361; EC 2.7.10.1]
* FGFR1 (131203823): fibroblast growth factor receptor 1 isoform X1 [K04362; EC 2.7.10.1]
* PDGFRA (131202829): platelet-derived growth factor receptor alpha [K04363; EC 2.7.10.1]
* NFATC1 (131194368): nuclear factor of activated T-cells, cytoplasmic 1 isoform X1 [K04446]
* CAMK2A (131191470): calcium/calmodulin-dependent protein kinase type II subunit alpha [K04515; EC 2.7.11.17]
* CAMK2G (131200940): calcium/calmodulin-dependent protein kinase type II subunit gamma isoform X1 [K04515; EC 2.7.11.17]
* CAMK2D (131202855): calcium/calmodulin-dependent protein kinase type II subunit delta isoform X1 [K04515; EC 2.7.11.17]
* CAMK2B (131203754): calcium/calmodulin-dependent protein kinase type II subunit beta isoform X1 [K04515; EC 2.7.11.17]
* GRM1 (131191690): metabotropic glutamate receptor 1 isoform X1 [K04603]
* GRM5 (131199393): metabotropic glutamate receptor 5 [K04604]
* GNAS (131195588): guanine nucleotide-binding protein G(s) subunit alpha isoform X1 [K04632]
* GNAL (131194341): guanine nucleotide-binding protein G(olf) subunit alpha [K04633]
* 131193592: guanine nucleotide-binding protein G(q) subunit alpha [K04634]
* GNA11 (131188349): guanine nucleotide-binding protein subunit alpha-11 [K04635]
* 131192188: guanine nucleotide-binding protein subunit alpha-14 [K04636]
* 131188348: guanine nucleotide-binding protein subunit alpha-15 [K04637]
* SPHK1 (131191118): sphingosine kinase 1 [K04718; EC 2.7.1.91]
* SPHK2 (131197078): sphingosine kinase 2 [K04718; EC 2.7.1.91]
* CHRFAM7A (131184682): CHRNA7-FAM7A fusion protein [K04809]
* 131186754: neuronal acetylcholine receptor subunit alpha-7-like isoform X1 [K04809]
* 131191388: neuronal acetylcholine receptor subunit alpha-7-like [K04809]
* CACNA1B (131186272): voltage-dependent N-type calcium channel subunit alpha-1B [K04849]
* CACNA1C (131202696): voltage-dependent L-type calcium channel subunit alpha-1C [K04850]
* CACNA1D (131192185): voltage-dependent L-type calcium channel subunit alpha-1D [K04851]
* CACNA1E (131196226): voltage-dependent R-type calcium channel subunit alpha-1E [K04852]
* CACNA1F (131191024): LOW QUALITY PROTEIN: voltage-dependent L-type calcium channel subunit alpha-1F [K04853]
* CACNA1G (131190828): voltage-dependent T-type calcium channel subunit alpha-1G isoform X1 [K04854]
* CACNA1H (131185264): voltage-dependent T-type calcium channel subunit alpha-1H [K04855]
* CACNA1I (131202185): voltage-dependent T-type calcium channel subunit alpha-1I [K04856]
* CACNA1S (131196419): voltage-dependent L-type calcium channel subunit alpha-1S isoform X1 [K04857]
* ITPR1 (131190910): inositol 1,4,5-trisphosphate receptor type 1 [K04958]
* ITPR2 (131201668): inositol 1,4,5-trisphosphate receptor type 2 isoform X1 [K04959]
* ITPR3 (131195056): inositol 1,4,5-trisphosphate receptor type 3 [K04960]
* RYR1 (131204715): ryanodine receptor 1 [K04961]
* RYR2 (131192290): ryanodine receptor 2 [K04962]
* RYR3 (131187662): ryanodine receptor 3 [K04963]
* MCOLN1 (131190860): mucolipin-1 isoform X1 [K04992]
* MCOLN2 (131194835): mucolipin-2 isoform X1 [K04993]
* MCOLN3 (131195662): mucolipin-3 [K04994]
* ERBB2 (131198329): receptor tyrosine-protein kinase erbB-2 isoform X1 [K05083; EC 2.7.10.1]
* ERBB3 (131190961): receptor tyrosine-protein kinase erbB-3 [K05084; EC 2.7.10.1]
* ERBB4 (131199897): receptor tyrosine-protein kinase erbB-4 [K05085; EC 2.7.10.1]
* PDGFRB (131190103): platelet-derived growth factor receptor beta [K05089; EC 2.7.10.1]
* FGFR2 (131200949): fibroblast growth factor receptor 2 isoform X1 [K05093; EC 2.7.10.1]
* FGFR3 (131200224): fibroblast growth factor receptor 3 isoform X1 [K05094; EC 2.7.10.1]
* FGFR4 (131192408): fibroblast growth factor receptor 4 isoform X1 [K05095; EC 2.7.10.1]
* FLT1 (131199625): vascular endothelial growth factor receptor 1 [K05096; EC 2.7.10.1]
* 131205061: vascular endothelial growth factor receptor kdr-like isoform X1 [K05096; EC 2.7.10.1]
* FLT4 (131190898): vascular endothelial growth factor receptor 3 isoform X1 [K05097; EC 2.7.10.1]
* KDR (131203094): vascular endothelial growth factor receptor 2 [K05098; EC 2.7.10.1]
* MET (131202211): hepatocyte growth factor receptor isoform X1 [K05099; EC 2.7.10.1]
* MST1R (131190819): macrophage-stimulating protein receptor [K05100; EC 2.7.10.1]
* NTRK3 (131184685): NT-3 growth factor receptor isoform X1 [K05101; EC 2.7.10.1]
* RET (131201264): proto-oncogene tyrosine-protein kinase receptor Ret [K05126; EC 2.7.10.1]
* GRIN1 (131185938): glutamate receptor ionotropic, NMDA 1 isoform X1 [K05208]
* GRIN2A (131185358): glutamate receptor ionotropic, NMDA 2A isoform X1 [K05209]
* GRIN2B (131202334): glutamate receptor ionotropic, NMDA 2B [K05210]
* GRIN2C (131193180): glutamate receptor ionotropic, NMDA 2C [K05211]
* GRIN2D (131197467): glutamate receptor ionotropic, NMDA 2D [K05212]
* GRIN3A (131190680): glutamate receptor ionotropic, NMDA 3A [K05213]
* GRIN3B (131187847): glutamate receptor ionotropic, NMDA 3B [K05214]
* P2RX1 (131188824): P2X purinoceptor 1 isoform X1 [K05215]
* P2RX2 (131185509): P2X purinoceptor 2 [K05216]
* P2RX3 (131189344): P2X purinoceptor 3 [K05217]
* P2RX4 (131185578): P2X purinoceptor 4 isoform X1 [K05218]
* P2RX5 (131188632): P2X purinoceptor 5 isoform X1 [K05219]
* P2RX7 (131185576): P2X purinoceptor 7 [K05220]
* VEGFB (131186645): vascular endothelial growth factor B isoform X1 [K05448]
* VEGFA (131187715): vascular endothelial growth factor A, long form isoform X1 [K05448]
* 131204872: snake venom vascular endothelial growth factor toxin apiscin-like [K05448]
* VEGFC (131203061): vascular endothelial growth factor C isoform X1 [K05449]
* PDGFD (131199549): platelet-derived growth factor D isoform X1 [K05450]
* PDGFC (131202897): platelet-derived growth factor C isoform X1 [K05450]
* GDNF (131191662): glial cell line-derived neurotrophic factor isoform X1 [K05452]
* HGF (131202315): hepatocyte growth factor isoform X1 [K05460]
* 131186411: sodium/calcium exchanger 1-like isoform X1 [K05849]
* SLC8A3 (131187537): sodium/calcium exchanger 3 [K05849]
* SLC8A1 (131189157): sodium/calcium exchanger 1 isoform X1 [K05849]
* SLC8A2 (131204465): sodium/calcium exchanger 2 isoform X1 [K05849]
* ATP2B2 (131189777): plasma membrane calcium-transporting ATPase 2 isoform X1 [K05850; EC 7.2.2.10]
* ATP2B3 (131192994): plasma membrane calcium-transporting ATPase 3 isoform X1 [K05850; EC 7.2.2.10]
* 131200791: plasma membrane calcium-transporting ATPase 1-like [K05850; EC 7.2.2.10]
* ATP2B1 (131201934): plasma membrane calcium-transporting ATPase 1 isoform X1 [K05850; EC 7.2.2.10]
* PLN (131193164): cardiac phospholamban [K05852]
* ATP2A2 (131185485): sarcoplasmic/endoplasmic reticulum calcium ATPase 2 isoform X1 [K05853; EC 7.2.2.10]
* 131188825: sarcoplasmic/endoplasmic reticulum calcium ATPase 3 [K05853; EC 7.2.2.10]
* ATP2A1 (131197095): sarcoplasmic/endoplasmic reticulum calcium ATPase 1 [K05853; EC 7.2.2.10]
* PLCD3 (131196630): 1-phosphatidylinositol 4,5-bisphosphate phosphodiesterase delta-3 isoform X1 [K05857; EC 3.1.4.11]
* PLCD1 (131198537): 1-phosphatidylinositol 4,5-bisphosphate phosphodiesterase delta-1 isoform X1 [K05857; EC 3.1.4.11]
* PLCB3 (131186410): 1-phosphatidylinositol 4,5-bisphosphate phosphodiesterase beta-3 [K05858; EC 3.1.4.11]
* PLCB2 (131187650): 1-phosphatidylinositol 4,5-bisphosphate phosphodiesterase beta-2 [K05858; EC 3.1.4.11]
* PLCB1 (131197358): 1-phosphatidylinositol 4,5-bisphosphate phosphodiesterase beta-1 [K05858; EC 3.1.4.11]
* PLCB4 (131197364): 1-phosphatidylinositol 4,5-bisphosphate phosphodiesterase beta-4 isoform X1 [K05858; EC 3.1.4.11]
* PLCG2 (131184325): 1-phosphatidylinositol 4,5-bisphosphate phosphodiesterase gamma-2 [K05859; EC 3.1.4.11]
* PLCE1 (131201480): 1-phosphatidylinositol 4,5-bisphosphate phosphodiesterase epsilon-1 [K05860; EC 3.1.4.11]
* 131202585: 1-phosphatidylinositol 4,5-bisphosphate phosphodiesterase zeta-1-like [K05861; EC 3.1.4.11]
* 131202586: 1-phosphatidylinositol 4,5-bisphosphate phosphodiesterase zeta-1-like [K05861; EC 3.1.4.11]
* VDAC1 (131192056): voltage-dependent anion-selective channel protein 1 isoform X1 [K05862]
* SLC25A6 (131200127): solute carrier family 25 (mitochondrial adenine nucleotide translocator), member 4/5/6/31 [K05863]
* SLC25A4 (131202991): solute carrier family 25 (mitochondrial adenine nucleotide translocator), member 4/5/6/31 [K05863]
* SLC25A31 (131203436): solute carrier family 25 (mitochondrial adenine nucleotide translocator), member 4/5/6/31 [K05863]
* SLC25A5 (131204972): solute carrier family 25 (mitochondrial adenine nucleotide translocator), member 4/5/6/31 [K05863]
* TNNC1 (131192415): troponin C, slow skeletal and cardiac muscles [K05865]
* 131188317: calcium/calmodulin-dependent protein kinase type IV-like isoform X1 [K05869; EC 2.7.11.17]
* CAMK4 (131191382): calcium/calmodulin-dependent protein kinase type IV isoform X1 [K05869; EC 2.7.11.17]
* PTK2B (131189001): protein-tyrosine kinase 2-beta isoform X1 [K05871; EC 2.7.10.2]
* PPP3R1 (131197728): calcineurin subunit B type 1 isoform X1 [K06268]
* PHKB (131183964): phosphorylase kinase alpha/beta subunit [K07190]
* PHKA2 (131200257): phosphorylase kinase alpha/beta subunit [K07190]
* PHKA1 (131205004): phosphorylase kinase alpha/beta subunit [K07190]
* ADCY1 (131198710): adenylate cyclase type 1 [K08041; EC 4.6.1.1]
* ADCY2 (131195502): adenylate cyclase type 2 isoform X1 [K08042; EC 4.6.1.1]
* ADCY3 (131189019): adenylate cyclase type 3 isoform X1 [K08043; EC 4.6.1.1]
* ADCY4 (131197140): adenylate cyclase type 4 isoform X1 [K08044; EC 4.6.1.1]
* ADCY7 (131184024): adenylate cyclase type 7 isoform X1 [K08047; EC 4.6.1.1]
* ADCY8 (131195285): adenylate cyclase type 8 isoform X1 [K08048; EC 4.6.1.1]
* ADCY9 (131184956): adenylate cyclase type 9 [K08049; EC 4.6.1.1]
* TGFA (131204009): protransforming growth factor alpha [K08774]
* CAMK1 (131191758): calcium/calmodulin-dependent protein kinase type 1 [K08794; EC 2.7.11.17]
* CAMK1D (131202422): calcium/calmodulin-dependent protein kinase type 1D isoform X1 [K08794; EC 2.7.11.17]
* PPIF (131201506): peptidyl-prolyl cis-trans isomerase F, mitochondrial [K09565; EC 5.2.1.8]
* 131190668: T-cell receptor beta chain V region [K10785]
* TNNC2 (131195766): troponin C, skeletal muscle [K12042]
* NOS1 (131185597): nitric oxide synthase 1 isoform X1 [K13240; EC 1.14.13.39]
* NOS2 (131188759): nitric oxide synthase, inducible [K13241; EC 1.14.13.39]
* NOS3 (131196506): nitric oxide synthase 3 isoform X1 [K13242; EC 1.14.13.39]
* PDE1B (131191011): dual specificity calcium/calmodulin-dependent 3',5'-cyclic nucleotide phosphodiesterase 1B isoform X1 [K13755; EC 3.1.4.17]
* PDE1C (131197419): dual specificity calcium/calmodulin-dependent 3',5'-cyclic nucleotide phosphodiesterase 1C [K13755; EC 3.1.4.17]
* 131197715: dual specificity calcium/calmodulin-dependent 3',5'-cyclic nucleotide phosphodiesterase 1A-like [K13755; EC 3.1.4.17]
* PDE1A (131201428): dual specificity calcium/calmodulin-dependent 3',5'-cyclic nucleotide phosphodiesterase 1A isoform X1 [K13755; EC 3.1.4.17]
* TPCN2 (131187168): two pore channel protein 2 isoform X1 [K14077]
* VDAC2 (131200654): voltage-dependent anion-selective channel protein 2 isoform X1 [K15040]
* VDAC3 (131203850): voltage-dependent anion-selective channel protein 3 [K15041]
* ORAI1 (131185730): calcium release-activated calcium channel protein 1 isoform X1 [K16056]
* 131188801: protein orai-2 [K16057]
* ORAI3 (131198650): protein orai-3 isoform X1 [K16058]
* STIM1 (131199463): stromal interaction molecule 1 [K16059]
* TPCN1 (131185655): two pore channel protein 1 [K16896]
* NFATC2 (131194608): nuclear factor of activated T-cells, cytoplasmic 2 isoform X1 [K17332]
* NFATC3 (131184150): nuclear factor of activated T-cells, cytoplasmic 3 [K17333]
* NFATC4 (131198542): nuclear factor of activated T-cells, cytoplasmic 4 isoform X1 [K17334]
* PDGFB (131202230): platelet-derived growth factor subunit B [K17386]
* STIM2 (131203186): stromal interaction molecule 2 [K18196]
* FGF1 (131193324): fibroblast growth factor 1 isoform X1 [K18496]
* FGF2 (131203162): fibroblast growth factor 2 [K18497]
* PRKCB (131185074): protein kinase C beta type [K19662; EC 2.7.11.13]
* PRKCG (131198774): protein kinase C gamma type [K19663; EC 2.7.11.13]
* MCU (131200760): calcium uniporter protein, mitochondrial [K20858]
* FGF23 (131202000): fibroblast growth factor 23 [K22428]
* FGF21 (131198086): fibroblast growth factor 21 [K22429]
* FGF19 (131187491): fibroblast growth factor 19 [K22603]
* SLN (131200008): sarcolipin [K22642]
* MST1 (131190171): hepatocyte growth factor-like protein [K23441]
* 131190259: calsequestrin 2 [K23445]
* HRC (131197019): sarcoplasmic reticulum histidine-rich calcium-binding protein [K23450]
* CASQ1 (131186883): calsequestrin 1 [K23468]
